# Sulfoquinovose metabolism - Coenobita brevimanus (land hermit crab)
KEGG pathway cbrm00566
Organism: Coenobita brevimanus (land hermit crab)
The steps and any description are KEGG's general ones. This genome's genes are matched to them by orthology.
Only part of this genome's gene assignments is listed here.

Reactions
  (2R)-3-Sulfolactate <=> 3-Sulfopyruvate. (2R)-3-Sulfolactate + NAD+ <=> 3-Sulfopyruvate + NADH + H+ (R07136, EC 1.1.1.37). Catalysed by malate dehydrogenase: Mdh2 (145399825).
